# Solute transport > channels > MIP family > Nodulin-26-like intrinsic protein (NIP)

Organism: Saccharum spontaneum
Source: MapMan bin assignment (PLAZA 5.0)

Genes assigned to this bin (30):
- Sspon.04G0014630-3C
- Sspon.06G0030520-1C
- Sspon.04G0003500-3C
- Sspon.07G0025510-3D
- Sspon.07G0025510-2C
- Sspon.04G0003500-1A
- Sspon.01G0021260-3C
- Sspon.06G0023910-2C
- Sspon.03G0023520-2B
- Sspon.04G0003500-6P
- Sspon.08G0020530-1B
- Sspon.04G0003500-5P
- Sspon.04G0003500-2B
- Sspon.06G0023910-1B
- Sspon.01G0021260-1A
- Sspon.03G0023520-3C
- Sspon.04G0003500-4P
- Sspon.01G0021260-2B
- Sspon.06G0023940-1B
- Sspon.04G0003500-4D
- Sspon.04G0014630-1A
- Sspon.04G0014630-4D
- Sspon.07G0025510-1B
- Sspon.04G0014630-2B
- Sspon.06G0030530-1C
- Sspon.03G0023520-1A
- Sspon.04G0003500-1P
- Sspon.08G0020530-2C
- Sspon.04G0003500-2P
- Sspon.06G0023910-3D

Identifier: 24.3.1.1
Parent bin: Solute transport > channels > MIP family
